Biotin biosynthesis in Actinophytocola algeriensis

Class: Cofactor biosynthesis. Proteins placed by automatic annotation (unreviewed entries).

Sub-pathway: 7,8-diaminononanoate from 8-amino-7-oxononanoate (SAM route)
Step 1 of 1: adenosylmethionine--8-amino-7-oxononanoate transaminase (EC 2.6.1.62). Genes: bioA (FHR82_006555, A0A7W7QB36)
  (8S)-8-amino-7-oxononanoate + S-adenosyl-L-methionine = S-adenosyl-4-methylsulfanyl-2-oxobutanoate + (7R,8S)-7,8-diammoniononanoate [RHEA:16861]

Sub-pathway: biotin from 7,8-diaminononanoate
Step 1 of 2: dethiobiotin synthase (EC 6.3.3.3). Genes: bioD (FHR82_006553, A0A7W7QAX2)
  (7R,8S)-7,8-diammoniononanoate + CO2 + ATP = (4R,5S)-dethiobiotin + ADP + phosphate + 3 H(+) [RHEA:15805]
Step 2 of 2: biotin synthase (EC 2.8.1.6). Genes: bioB (FHR82_006552, A0A7W7QBM7)
  (4R,5S)-dethiobiotin + (sulfur carrier)-SH + 2 reduced [2Fe-2S]-[ferredoxin] + 2 S-adenosyl-L-methionine = (sulfur carrier)-H + biotin + 2 5'-deoxyadenosine + 2 L-methionine + 2 oxidized [2Fe-2S]-[ferredoxin] [RHEA:22060]
